Transport, Outer Membrane in Vibrio tasmaniensis LGP32
Subsystem of EMBL GEMs Vibrio tasmaniensis LGP32, a genome-scale metabolic model of Vibrio tasmaniensis LGP32. It holds 38 reactions and 17 genes.
The model file names no subsystems; reactions are grouped by the subsystem or pathway that their identifiers have in BiGG, VMH, KEGG or MetaCyc, so a group may be only a fragment of its pathway.

1. 1,4-alpha-D-glucan transport via diffusion (extracellular to periplasm) irreversible, EC 2.4.1.161
   1,4-alpha-D-glucan [extracellular space] -> 1,4-alpha-D-glucan [periplasm]
   Genes: WP_012601183.1

2. Adenosine transport via diffusion (extracellular to periplasm)
   Adenosine [extracellular space] <-> Adenosine [periplasm]
   Genes: WP_012603361.1

3. Arsenate transporter (extracellular to periplasm)
   Arsenate [extracellular space] <-> Arsenate [periplasm]
   Genes: WP_012603529.1 or WP_012603864.1

4. Chloramphenicol transport via TolC system
   Chloramphenicol [periplasm] + H+ [periplasm] -> H+ [cytosol] + Chloramphenicol [extracellular space]
   Genes: (WP_009844788.1 and WP_012600737.1 and WP_012600990.1) or (WP_009844788.1 and WP_012600990.1 and WP_012603195.1)

5. Deoxyadenosine transport via diffusion (extracellular to periplasm)
   Deoxyadenosine [extracellular space] <-> Deoxyadenosine [periplasm]
   Genes: WP_012603361.1

6. Deoxycytidine transport via diffusion (extracellular to periplasm)
   Deoxycytidine [extracellular space] <-> Deoxycytidine [periplasm]
   Genes: WP_012603361.1

7. Fatty acid (dodecanoate) transport via facilitated irreversible diffusion (extracellular to periplasm)
   Dodecanoate (n-C12:0) [extracellular space] -> Dodecanoate (n-C12:0) [periplasm]
   Genes: WP_012600660.1 or WP_012603455.1

8. Doxorubicin transport via TolC system
   Doxorubicin [periplasm] + H+ [periplasm] -> H+ [cytosol] + Doxorubicin [extracellular space]
   Genes: (WP_009844788.1 and WP_012600737.1 and WP_012600990.1) or (WP_009844788.1 and WP_012600990.1 and WP_012603195.1)

9. Deoxyuridine transport via diffusion (extracellular to periplasm)
   Deoxyuridine [extracellular space] <-> Deoxyuridine [periplasm]
   Genes: WP_012603361.1

10. Ferric-dicitrate transport via ton system (extracellular)
   Fe(III)dicitrate [extracellular space] + H+ [periplasm] -> H+ [cytosol] + Fe(III)dicitrate [periplasm]
   Genes: OCV30_RS20365 and tolQ and tolR and WP_009848255.1

11. Fe-enterobactin transport via ton system (extracellular)
   Fe-enterobactin [extracellular space] + H+ [periplasm] -> H+ [cytosol] + Fe-enterobactin [periplasm]
   Genes: OCV30_RS20365 and tolQ and tolR

12. Fusidic acid transport via TolC system
   Fusidic acid [periplasm] + H+ [periplasm] -> H+ [cytosol] + Fusidic acid [extracellular space]
   Genes: (WP_009844788.1 and WP_012600737.1 and WP_012600990.1) or (WP_009844788.1 and WP_012600990.1 and WP_012603195.1)

13. Guanine transport via diffusion (extracellular to periplasm)
   Guanine [extracellular space] <-> Guanine [periplasm]
   Genes: WP_012603361.1 or WP_012603529.1 or WP_012603864.1

14. Bicarbonate transport via diffusion (extracellular to periplasm)
   Bicarbonate [extracellular space] <-> Bicarbonate [periplasm]

15. Hexadecanoate transport via facilitated irreversible diffusion (extracellular to periplasm)
   Hexadecanoate (n-C16:0) [extracellular space] -> Hexadecanoate (n-C16:0) [periplasm]
   Genes: WP_012600660.1 or WP_012603455.1

16. Hexadecenoate transport via facilitated irreversible diffusion (extracellular to periplasm)
   Hexadecenoate (n-C16:1) [extracellular space] -> Hexadecenoate (n-C16:1) [periplasm]
   Genes: WP_012600660.1 or WP_012603455.1

17. 4-hydroxyphenylacetate transport via diffusion (extracellular to periplasm)
   4-Hydroxyphenylacetate [extracellular space] <-> 4-Hydroxyphenylacetate [periplasm]
   Genes: WP_012604707.1 or WP_029225491.1

18. Inosine transport via diffusion (extracellular to periplasm)
   Inosine [extracellular space] <-> Inosine [periplasm]
   Genes: WP_012603361.1

19. Maltohexaose transport via diffusion (extracellular to periplasm) irreversible
   Maltohexaose [extracellular space] -> Maltohexaose [periplasm]
   Genes: WP_012601183.1

20. MaltopentaoseMaltotriose transport via diffusion (extracellular to periplasm) irreversible
   Maltopentaose [extracellular space] -> Maltopentaose [periplasm]
   Genes: WP_012601183.1

21. MaltoseMaltotriose transport via diffusion (extracellular to periplasm) irreversible
   Maltose [extracellular space] -> Maltose [periplasm]
   Genes: WP_012601183.1

22. Maltotriose transport via diffusion (extracellular to periplasm) irreversible
   Maltotriose [extracellular space] -> Maltotriose [periplasm]
   Genes: WP_012601183.1

23. MaltotetraoseMaltotriose transport via diffusion (extracellular to periplasm) irreversible
   Maltotetraose [extracellular space] -> Maltotetraose [periplasm]
   Genes: WP_012601183.1

24. Minocycline transport via TolC system
   H+ [periplasm] + Minocycline [periplasm] -> H+ [cytosol] + Minocycline [extracellular space]
   Genes: (WP_009844788.1 and WP_012600737.1 and WP_012600990.1) or (WP_009844788.1 and WP_012600990.1 and WP_012603195.1)

25. Nitrogen exchange, diffusion (extra-organism to periplasm)
   Nitrogen [extracellular space] <-> Nitrogen [periplasm]
   Genes: WP_012603529.1 or WP_012603864.1

26. Octadecanoate transport via facilitated irreversible diffusion (extracellular to periplasm)
   Octadecanoate (n-C18:0) [extracellular space] -> Octadecanoate (n-C18:0) [periplasm]
   Genes: WP_012600660.1 or WP_012603455.1

27. Octadecenoate (n-C18:1) transport via facilitated irreversible diffusion (extracellular to periplasm)
   Octadecenoate (n-C18:1) [extracellular space] -> Octadecenoate (n-C18:1) [periplasm]
   Genes: WP_012600660.1 or WP_012603455.1

28. Oxalate:Formate antiporter (extracellular to periplasm)
   Oxalate [extracellular space] <-> Oxalate [periplasm]
   Genes: WP_012603529.1 or WP_012603864.1

29. Salmochelin S4 Fe III transport via ton system extracellular
   H+ [periplasm] + Salmochelin-S4-Fe-III [extracellular space] -> H+ [cytosol] + Salmochelin-S4-Fe-III [periplasm]
   Genes: OCV30_RS20365 and tolQ and tolR and WP_012604066.1

30. Toluene  outer membrane porin transport
   Toluene [extracellular space] <-> Toluene [periplasm]
   Genes: WP_012603529.1 or WP_012603864.1

31. Tetradecanoate transport via facilitated irreversible diffusion (extracellular to periplasm)
   Tetradecanoate (n-C14:0) [extracellular space] -> Tetradecanoate (n-C14:0) [periplasm]
   Genes: WP_012600660.1 or WP_012603455.1

32. Tetradecenoate transport via facilitated irreversible diffusion (extracellular to periplasm)
   Tetradecenoate (n-C14:1) [extracellular space] -> Tetradecenoate (n-C14:1) [periplasm]
   Genes: WP_012600660.1 or WP_012603455.1

33. Tetracycline transport via TolC system
   H+ [periplasm] + Tetracycline [periplasm] -> H+ [cytosol] + Tetracycline [extracellular space]
   Genes: (WP_009844788.1 and WP_012600737.1 and WP_012600990.1) or (WP_009844788.1 and WP_012600990.1 and WP_012603195.1)

34. Uridine transport via diffusion (extracellular to periplasm)
   Uridine [extracellular space] <-> Uridine [periplasm]
   Genes: WP_012603361.1

35. Novobiocin transport via diffusion (extracellular to periplasm)
   Novobiocin [extracellular space] <-> Novobiocin [periplasm]
   Genes: none (spontaneous)

36. Novobiocin transport via TolC system
   H+ [periplasm] + Novobiocin [periplasm] -> H+ [cytosol] + Novobiocin [extracellular space]
   Genes: (WP_009844788.1 and WP_012600737.1 and WP_012600990.1) or (WP_009844788.1 and WP_012600990.1 and WP_012603195.1)

37. Rifampin transport via diffusion (extracellular to periplasm)
   Rifampin [extracellular space] <-> Rifampin [periplasm]
   Genes: none (spontaneous)

38. Rifampin transport via TolC system
   H+ [periplasm] + Rifampin [periplasm] -> H+ [cytosol] + Rifampin [extracellular space]
   Genes: (WP_009844788.1 and WP_012600737.1 and WP_012600990.1) or (WP_009844788.1 and WP_012600990.1 and WP_012603195.1)

Genes: WP_012601183.1, WP_012603361.1, WP_012603529.1, WP_012603864.1, WP_009844788.1, WP_012600737.1, WP_012600990.1, WP_012603195.1, WP_012600660.1, WP_012603455.1, OCV30_RS20365, tolQ, tolR, WP_009848255.1, WP_012604707.1, WP_029225491.1, WP_012604066.1